Organism: Streptomyces solincola. Proteins placed by automatic annotation (unreviewed entries).

Member: maltokinase (EC 2.7.1.175). Genes: C6N75_12395 (A0A2S9PWY1)
  D-maltose + ATP = alpha-maltose 1-phosphate + ADP + H(+) [RHEA:31915]
Other members. Genes: glgB (C6N75_12400, A0A2S9PWV4)

Pathway: glycogen biosynthesis (glycan biosynthesis) in Streptomyces solincola.
